Phenylalanine, tyrosine and tryptophan biosynthesis in Enterobacter huaxiensis
Subsystem of 2494702.15 (emmamglass/ProbioticsAndWomensHealth), a genome-scale metabolic model of Enterobacter huaxiensis. It holds 22 reactions and 36 genes.
The model file names no subsystems; reactions are grouped by the subsystem or pathway that their identifiers have in BiGG, VMH, KEGG or MetaCyc, so a group may be only a fragment of its pathway.
The model names genes by KEGG entries, such as rhz:RHPLAN_60260. These are probably homologs, not this organism's own genes.

reaction | equation | compartment | EC | gene rule | PMID
L-Arogenate hydro-lyase (decarboxylating) | Pretyrosine + H+ -> L-Phenylalanine + H2O + CO2 | cytosol | 4.2.1.51, 4.2.1.91 | rhz:RHPLAN_60260 or vsa:VSAL_I1534 or pau:PA14_19140 or bra:BRADO3810 or ful:C4N20_13790 or eau:DI57_02410 or mdx:BTO20_16995 or peg:E5R92_00700 or vfi:VF_1270 or bsym:CIT39_14715 or paeu:BN889_03860 or pgb:H744_1c1050 | -
Dahpsyn-Rxn.N | D-Erythrose4-phosphate + H2O + Phosphoenolpyruvate -> DAHP + Phosphate | cytosol | 2.5.1.54, 4.1.2.15 | ecan:CWI88_13170 or esh:C1N69_06530 or enl:A3UG_17225 | -
3-Dehydroquinate-Synthase-Rxn.D | DAHP -> Phosphate + 5-Dehydroquinate | cytosol | 4.2.3.4 | eas:Entas_4085 | -
3-DEHYDROQUINATE-DEHYDRATASE-RXN | 5-Dehydroquinate <-> H2O + 3-Dehydroshikimate | cytosol | 4.2.1.10 | eas:Entas_3945 | -
Shikimate 5-Dehydrogenase | Shikimate + NADP <-> 3-Dehydroshikimate + NADPH + H+ | cytosol | 1.1.1.25, 1.1.1.282 | eas:Entas_3993 or ptp:RCA23_c30470 | -
Shikimate:Pyrroloquinoline-Quinone 3-Oxidoreductase | Pyrroloquinoline-quinone + Shikimate -> PQQH2 + 3-Dehydroshikimate | cytosol | 1.1.5.8, 1.1.99.25 | eas:Entas_2096 | -
Quinate:Pyrroloquinoline-Quinone 3-Oxidoreductase | Quinate + Pyrroloquinoline-quinone -> 5-Dehydroquinate + PQQH2 | cytosol | 1.1.5.8, 1.1.99.25 | eas:Entas_2096 | -
ATP:shikimate 3-phosphotransferase | ATP + Shikimate <-> ADP + H+ + 3-phosphoshikimate | cytosol | 2.7.1.71 | lax:APT61_01805 or exf:BFV63_04690 | -
3-Phosphoshikimate 1-Carboxyvinyltransferase | 3-phosphoshikimate + Phosphoenolpyruvate -> Phosphate + 5-O--1-Carboxyvinyl-3-phosphoshikimate | cytosol | 2.5.1.19 | enl:A3UG_07550 | -
Chorismate Synthase | 5-O--1-Carboxyvinyl-3-phosphoshikimate -> Phosphate + Chorismate | cytosol | 4.2.3.5 | clap:NCTC11466_01257 or eec:EcWSU1_03208 or brv:CFK39_00005 | -
ANS | L-Glutamine + Chorismate -> Pyruvate + L-Glutamate + H+ + Anthranilate | cytosol | 4.1.3.27 | eclz:LI64_12085 or ecan:CWI88_10400 | -
ANPRT | Anthranilate + PRPP -> N-5-phosphoribosyl-anthranilate + PPi + H+ | cytosol | 2.4.2.18 | daa:AKL17_1428 or ecan:CWI88_10400 or reh:H16_A0356 | -
Pra Isomerase | N-5-phosphoribosyl-anthranilate <-> 1-(2-carboxyphenylamino)-1-deoxyribulose 5-phosphate | cytosol | 5.3.1.24 | enx:NI40_012695 | -
1-(2-Carboxyphenylamino)-1-deoxy-D-ribulose-5-phosphate | 1-(2-carboxyphenylamino)-1-deoxyribulose 5-phosphate + H+ -> H2O + CO2 + Indoleglycerol phosphate | cytosol | 4.1.1.48 | enx:NI40_012695 | -
(1S,2R)-1-C-(Indol-3-Yl)Glycerol 3-Phosphate D-Glyceraldehyde-3-Phosphate-Lyase | Indoleglycerol phosphate <-> indol + Glyceraldehyde3-phosphate | cytosol | 4.1.2.8, 4.2.1.20 | ern:BFV67_11975 or eclg:EC036_24470 | -
L-Serine hydro-lyase (adding indoleglycerol-phosphate) | L-Serine + indol -> H2O + L-Tryptophan | cytosol | 4.2.1.122, 4.2.1.20 | ern:BFV67_11975 or eclg:EC036_24470 | -
Chorismate Pyruvate-Lyase (Amino-Accepting; Anthranilate-Forming) | NH3 + Chorismate -> H2O + Pyruvate + H+ + Anthranilate | cytosol | 4.1.3.27 | eclz:LI64_12085 or ecan:CWI88_10400 | -
Chorismate Mutase | Chorismate -> Prephenate | cytosol | 5.4.99.5 | eau:DI57_02410 or eclz:LI64_16055 | -
Prephenate Dehydratase | Prephenate + H+ -> Phenylpyruvate + H2O + CO2 | cytosol | 4.2.1.51, 4.2.1.91 | rhz:RHPLAN_60260 or vsa:VSAL_I1534 or pau:PA14_19140 or bra:BRADO3810 or ful:C4N20_13790 or eau:DI57_02410 or mdx:BTO20_16995 or peg:E5R92_00700 or vfi:VF_1270 or bsym:CIT39_14715 or paeu:BN889_03860 or pgb:H744_1c1050 | -
Prephenate Dehydrogenase | NAD + Prephenate -> NADH + CO2 + p-hydroxyphenylpyruvate | cytosol | 1.3.1.12 | eclz:LI64_16055 | -
L-arogenate:2-oxoglutarate aminotransferase | Oxaloacetate + Pretyrosine <-> L-Aspartate + Prephenate | cytosol | 2.6.1.57, 2.6.1.78 | ecle:ECNIH2_02490 | -
2-amino-3,7-dideoxy-D-threo-hept-6-ulosonate synthase | 6-deoxy-5-ketofructose 1-phosphate + L-Aspartate4-semialdehyde <-> Hydroxypyruvaldehyde phosphate + 2-Amino-3,7-dideoxy-D-threo-hept-6-ulosonic acid | cytosol | 2.2.1.-, 2.2.1.10, 4.1.2.- | dov:DSCO28_33870 | -